C1QL1
Organism: Pan troglodytes

Receptors in cell-cell communication lists:
ADGRB3: listed by ConnectomeDB2025; inferred from the human pair; PMID 21262840